Pathway: Toluene degradation - Leclercia sp. W17
KEGG pathway lee00623
Organism: Leclercia sp. W17 (Prokaryotes > Bacteria > Enterobacteria > Leclercia)
The steps and any description are KEGG's general ones. This genome's genes are matched to them by orthology.
Class: Metabolism > Xenobiotics biodegradation and metabolism

[Reactions]
* 4-Methylcatechol => 3-Methyl-cis,cis-hexadienedioate. 4-Methylcatechol + Oxygen <=> 3-Methyl-cis,cis-hexadienedioate (R05299, EC 1.13.11.1). Catalysed by catechol 1,2-dioxygenase: catA (DVA44_09700).
* 3-Methyl-cis,cis-hexadienedioate => 4-Methylmuconolactone. 4-Methylmuconolactone <=> 3-Methyl-cis,cis-hexadienedioate (R05300, EC 5.5.1.1). Catalysed by muconate cycloisomerase: DVA44_09690.
* 3-Methyl-cis,cis-hexadienedioate <=> 3-Methylmuconolactone (R09229, EC 5.5.1.1). Catalysed by muconate cycloisomerase: DVA44_09690.
* 3-Chloro-2-methyldienelactone => 3-Chloro-2-methylmaleylacetate. 3-Chloro-2-methyldienelactone + H2O <=> 3-Chloro-2-methylmaleylacetate (R09220, EC 3.1.1.45). Catalysed by carboxymethylenebutenolidase: DVA44_22625.
* 2-Chloro-5-methyl-cis-dienelactone => 2-Chloro-5-methylmaleylacetate. 2-Chloro-5-methyl-cis-dienelactone + H2O <=> 2-Chloro-5-methylmaleylacetate (R09222, EC 3.1.1.45). Catalysed by carboxymethylenebutenolidase: DVA44_22625.
